Glyoxylate and dicarboxylate metabolism in Methylobacterium extorquens (strain ATCC 14718 / DSM 1338 / AM1)
Subsystem of Path2Models BMID000000140508, a genome-scale metabolic model of Methylobacterium extorquens (strain ATCC 14718 / DSM 1338 / AM1). It holds 48 reactions and 104 genes.
The model assigns no subsystems; reactions are grouped by the KEGG pathway of their KEGG reaction, so a group may be only a fragment of its pathway. Arrows are two-way because the pipeline did not curate directions.

reaction | equation | compartment | EC | gene rule | PMID
isocitrate hydro-lyase (cis-aconitate-forming) | H2O + cis-aconitate(3-) <-> isocitrate(3-) | intracellular | 4.2.1.3 | Mex_1p2828 | -
citrate hydro-lyase (cis-aconitate-forming) | H2O + cis-aconitate(3-) <-> citrate | intracellular | 4.2.1.3, 4.2.1.4 | Mex_1p2828 or MetaCyc_GBY6_2675_MONOMER | -
acetyl-CoA:oxaloacetate C-acetyltransferase (thioester-hydrolysing) | H2O + acetyl-CoA(4-) + oxaloacetate <-> H(+) + CoA + citrate | intracellular | 2.3.3.1, 2.3.3.3, 4.1.3.7 | Mex_1p5129 or Mex_1p2137 or MetaCyc_GBY6_4856_MONOMER | -
Acetyl-CoA:acetyl-CoA C-acetyltransferase | CoA + acetoacetyl-CoA(4-) <-> 2 acetyl-CoA(4-) | intracellular | 2.3.1.16, 2.3.1.9 | Mex_1p3455 or Mex_1p3700 | -
(3S)-3-carboxy-3-hydroxypropanoyl-CoA glyoxylate-lyase (acetyl-CoA-forming) | acetyl-CoA(4-) + glyoxylate <-> (S)-malyl-CoA | intracellular | 4.1.3.24 | Mex_1p1733 or Mex_1p4295 or MetaCyc_GBY6_1657_MONOMER | -
(S)-Malate:CoA ligase (ADP-forming) | CoA + ATP + (S)-malate <-> (S)-malyl-CoA + ADP + phosphate | intracellular | 6.2.1.9 | Mex_1p1730 or Mex_1p1731 or MetaCyc_GBY6_1654_MONOMER or MetaCyc_GBY6_1655_MONOMER | -
acetyl-CoA:glyoxylate C-acetyltransferase (thioester-hydrolysing, carboxymethyl-forming) | H2O + acetyl-CoA(4-) + glyoxylate <-> H(+) + CoA + (S)-malate | intracellular | 2.3.3.9, 4.1.3.2 | - | -
(S)-malate:NAD+ oxidoreductase | H(+) + NADH(2-) + oxaloacetate <-> NAD(+) + (S)-malate | intracellular | 1.1.1.299, 1.1.1.37, 1.1.1.38 | Mex_1p1537 or MetaCyc_GBY6_1477_MONOMER | -
D-Glycerate:NAD+ 2-oxidoreductase | H(+) + NADH(2-) + 3-hydroxypyruvate <-> D-glycerate + NAD(+) | intracellular | 1.1.1.26, 1.1.1.29, 1.1.1.79, 1.1.1.81 | Mex_1p1727 or Mex_1p2944 or Mex_1p0336 or MetaCyc_GBY6_1651_MONOMER | -
D-Glycerate:NADP+ 2-oxidoreductase | H(+) + 3-hydroxypyruvate + NADPH <-> D-glycerate + NADP(+) | intracellular | 1.1.1.79, 1.1.1.81, 1.1.1.92 | Mex_1p2944 or Mex_1p0336 or Mex_1p1727 or MetaCyc_GBY6_2602_MONOMER | -
(R)-Glycerate:NAD+ oxidoreductase | H(+) + NADH(2-) + 2-hydroxy-3-oxopropanoate <-> D-glycerate + NAD(+) | intracellular | 1.1.1.-, 1.1.1.60 | Mex_1p2846 or MetaCyc_GBY6_3179_MONOMER | -
(R)-Glycerate:NADP+ oxidoreductase | H(+) + 2-hydroxy-3-oxopropanoate + NADPH <-> D-glycerate + NADP(+) | intracellular | 1.1.1.60 | Mex_1p2846 or MetaCyc_GBY6_3179_MONOMER or MetaCyc_GBY6_2693_MONOMER | -
ATP:(R)-glycerate 3-phosphotransferase | H(+) + 3-phospho-D-glycerate + ADP <-> D-glycerate + ATP | intracellular | 2.7.1.31 | MetaCyc_GBY6_2790_MONOMER | -
(R)-3-Hydroxybutanoyl-CoA:NADP+ oxidoreductase | H(+) + acetoacetyl-CoA(4-) + NADPH <-> (R)-3-hydroxybutanoyl-CoA(4-) + NADP(+) | intracellular | 1.1.1.36 | Mex_1p3701 | -
(3R)-3-Hydroxybutanoyl-CoA hydro-lyase | H2O + crotonoyl-CoA(4-) <-> (R)-3-hydroxybutanoyl-CoA(4-) | intracellular | 1.1.1.36, 4.2.1.55 | MetaCyc_GBY6_3491_MONOMER | -
ethylmalonyl-CoA:NADP+ oxidoreductase (decarboxylating) | CO(2) + crotonoyl-CoA(4-) + NADPH <-> (2S)-ethylmalonyl-CoA + NADP(+) | intracellular | 1.3.1.85 | Mex_1p0178 | -
(2S)-ethylmalonyl-CoA epimerase | (2S)-ethylmalonyl-CoA <-> (S)-ethylmalonyl-CoA | intracellular | 5.1.99.1 | Mex_1p0839 | -
(2R)-ethylmalonyl-CoA CoA-carbonylmutase | (S)-ethylmalonyl-CoA <-> methylsuccinyl-CoA | intracellular | - | Mex_1p0180 | -
methylsuccinyl-CoA:acceptor 2,3-oxidoreductase | AH2 + mesaconyl-C1-CoA <-> methylsuccinyl-CoA + an oxidized electron acceptor | intracellular | - | Mex_1p2223 | -
glycolate:acceptor 2-oxidoreductase | AH2 + glyoxylate <-> glycolate + an oxidized electron acceptor | intracellular | 1.1.99.14 | Mex_1p0336 or Mex_1p0694 or Mex_1p1727 or Mex_1p3364 or Mex_1p5244 or MetaCyc_GBY6_3200_MONOMER or MetaCyc_GBY6_4971_MONOMER | -
Glycolate:oxygen 2-oxidoreductase | hydrogen peroxide + glyoxylate <-> glycolate + dioxygen | intracellular | 1.1.3.-, 1.1.3.15 | Mex_1p0694 or Mex_1p3364 or Mex_1p5244 or Mex_1p0336 or Mex_1p1727 | -
Glycolate:NAD+ oxidoreductase | H(+) + NADH(2-) + glyoxylate <-> glycolate + NAD(+) | intracellular | 1.1.1.26, 1.1.1.29, 1.1.1.79 | Mex_1p0336 or Mex_1p1727 or Mex_1p0694 or Mex_1p3364 or Mex_1p5244 or MetaCyc_GBY6_4531_MONOMER | -
2-Phosphoglycolate phosphohydrolase | H2O + 2-phosphonatoglycolate(3-) <-> glycolate + phosphate | intracellular | 3.1.3.18 | Mex_1p0169 or Mex_1p2031 or Mex_1p2297 or MetaCyc_GBY6_5443_MONOMER | -
glycolate:NADP+ oxidoreductase | H(+) + NADPH + glyoxylate <-> glycolate + NADP(+) | intracellular | 1.1.1.26, 1.1.1.79 | Mex_1p0336 or Mex_1p0694 or Mex_1p1727 or Mex_1p3364 or Mex_1p5244 | -
Glyoxylate:NADP+ oxidoreductase (CoA-oxalylating) | H(+) + NADPH + oxalyl-CoA(5-) <-> CoA + NADP(+) + glyoxylate | intracellular | 1.2.1.17 | - | -
L-Serine:glyoxylate aminotransferase | L-serine + glyoxylate <-> glycine + 3-hydroxypyruvate | intracellular | 2.6.1.45 | Mex_1p1726 or Mex_1p4592 or Mex_1p3384 or MetaCyc_GBY6_1650_MONOMER or MetaCyc_GBY6_4335_MONOMER | -
5,10-Methylenetetrahydrofolate:glycine hydroxymethyltransferase | (6R)-5,10-methylenetetrahydrofolate + H2O + glycine <-> L-serine + (6S)-5,6,7,8-tetrahydrofolate | intracellular | 2.1.2.1 | Mex_1p3384 or Mex_1p0622 or MetaCyc_GBY6_3220_MONOMER | -
glycine synthase | glycine + (6S)-5,6,7,8-tetrahydrofolate + NAD(+) <-> NADH(2-) + CO(2) + NH4(+) + (6R)-5,10-methylenetetrahydrofolate | intracellular | 1.4.4.2, 1.8.1.4, 2.1.2.10 | Mex_1p0621 or Mex_1p0622 or MetaCyc_GBY6_603_MONOMER | -
oxalyl-CoA carboxy-lyase (formyl-CoA-forming) | H(+) + oxalyl-CoA(5-) <-> CO(2) + formyl-CoA(4-) | intracellular | 4.1.1.8 | Mex_1p0990 | -
Oxalate carboxy-lyase | H(+) + oxalate(2-) <-> CO(2) + formate | intracellular | 4.1.1.2 | Mex_1p0218 or MetaCyc_GBY6_211_MONOMER | -
Formate:NAD+ oxidoreductase | formate + NAD(+) <-> NADH(2-) + CO(2) | intracellular | 1.2.1.2 | Mex_1p0303 or Mex_1p0304 or Mex_1p0305 or Mex_1p4846 or Mex_1p4847 or Mex_1p4848 or Mex_1p4849 or Mex_1p5032 or MetaCyc_GBY6_1975_MONOMER or MetaCyc_GBY6_1976_MONOMER or MetaCyc_GBY6_4576_MONOMER or MetaCyc_GBY6_4577_MONOMER or MetaCyc_GBY6_4578_MONOMER or MetaCyc_GBY6_4579_MONOMER or MetaCyc_GBY6_4757_MONOMER or MetaCyc_GBY6_4758_MONOMER | -
Formate:ferricytochrome-b1 oxidoreductase | H(+) + CO(2) + ferrocytochrome b1 <-> formate + ferricytochrome b1 | intracellular | 1.2.2.1 | MetaCyc_GBY6_1975_MONOMER or MetaCyc_GBY6_1976_MONOMER or MetaCyc_GBY6_287_MONOMER or MetaCyc_GBY6_288_MONOMER or MetaCyc_GBY6_289_MONOMER | -
Formamide amidohydrolase | formamide + H2O <-> NH4(+) + formate | intracellular | 3.5.1.49 | Mex_1p3601 or MetaCyc_GBY6_3418_MONOMER | -
10-Formyltetrahydrofolate amidohydrolase | H2O + 10-formyltetrahydrofolate(2-) <-> H(+) + formate + (6S)-5,6,7,8-tetrahydrofolate | intracellular | 3.5.1.10 | - | -
N-Formyl-L-glutamate amidohydrolase | formate + L-glutamate <-> N-formyl-L-glutamate(2-) + H2O | intracellular | 3.5.1.68 | MetaCyc_GBY6_3324_MONOMER | -
L-Glutamate:ammonia ligase (ADP-forming) | H(+) + L-glutamine zwitterion + ADP + phosphate <-> NH4(+) + ATP + L-glutamate | intracellular | 6.3.1.2 | Mex_1p1553 or Mex_1p2378 or Mex_1p2379 or Mex_1p4098 or Mex_1p2377 or MetaCyc_GBY6_2245_MONOMER or MetaCyc_GBY6_2246_MONOMER or MetaCyc_GBY6_3859_MONOMER | -
Glycine:2-oxoglutarate aminotransferase | 2-oxoglutarate + glycine <-> glyoxylate + L-glutamate | intracellular | 2.6.1.4, 2.6.1.44 | Mex_1p1726 or Mex_1p4592 | -
4-hydroxy-2-oxoglutarate glyoxylate-lyase (pyruvate-forming) | pyruvate + glyoxylate <-> 4-hydroxy-2-oxoglutarate(2-) | intracellular | 4.1.1.3, 4.1.2.14, 4.1.3.16 | Mex_1p1985 | -
L-erythro-3-Methylmalyl-CoA glyoxylate-lyase (propanoyl-CoA-forming) | glyoxylate + propionyl-CoA(4-) <-> (2R,3S)-β-methylmalyl-CoA | intracellular | 4.1.3.24 | Mex_1p1733 or Mex_1p4295 | -
R05076 | H2O + mesaconyl-C1-CoA <-> (2R,3S)-β-methylmalyl-CoA | intracellular | - | Mex_1p4153 or MetaCyc_GBY6_3913_MONOMER | -
meso-tartrate:NAD+ oxidoreductase | H(+) + NADH(2-) + 2-hydroxy-3-oxosuccinate(2-) <-> (2R,3S)-tartrate + NAD(+) | intracellular | 1.1.1.93, 1.3.1.7 | Mex_1p5136 | -
R06180 | H(+) + NADH(2-) + 2-hydroxy-3-oxosuccinate(2-) <-> NAD(+) + L-tartrate | intracellular | 1.1.1.93 | Mex_1p5136 | -
hydroxypyruvate aldose-ketose-isomerase | 3-hydroxypyruvate <-> 2-hydroxy-3-oxopropanoate | intracellular | 5.3.1.22 | Mex_1p4594 or MetaCyc_GBY6_4337_MONOMER | -
hydrogen-peroxide:hydrogen-peroxide oxidoreductase | 2 H2O + dioxygen <-> 2 hydrogen peroxide | intracellular | 1.11.1.21, 1.11.1.6 | Mex_1p0122 or Mex_1p0179 or Mex_1p2315 or Mex_1p3421 or MetaCyc_GBY6_5948_MONOMER or MetaCyc_GBY6_117_MONOMER or MetaCyc_GBY6_172_MONOMER or MetaCyc_GBY6_2183_MONOMER or MetaCyc_GBY6_3257_MONOMER or MetaCyc_GBY6_4361_MONOMER | -
D-Ribulose 1,5-bisphosphate oxygenase | 2 H(+) + 3-phospho-D-glycerate + 2-phosphonatoglycolate(3-) <-> D-ribulose 1,5-bisphosphate(4-) + dioxygen | intracellular | 4.1.1.-, 4.1.1.39 | Mex_1p1735 | -
(R)-Methylmalonyl-CoA CoA-carbonylmutase | succinyl-CoA(5-) <-> (R)-methylmalonyl-CoA(5-) | intracellular | 5.4.99.2 | Mex_1p2390 or Mex_1p5251 | -
Methylmalonyl-CoA epimerase | (R)-methylmalonyl-CoA(5-) <-> (S)-methylmalonyl-CoA(5-) | intracellular | 5.1.99.1 | Mex_1p0839 | -
Propanoyl-CoA:carbon-dioxide ligase (ADP-forming) | H(+) + (S)-methylmalonyl-CoA(5-) + ADP + phosphate <-> ATP + bicarbonate + propionyl-CoA(4-) | intracellular | 6.4.1.3 | Mex_1p0172 or Mex_1p3203 | -